Gut microbiome atlas model msp_1282: Pantothenate and CoA biosynthesis
Organism: unclassified Oscillibacter (metagenomic species pangenome msp_1282)
9 reactions.
The model file names no subsystems; reactions are grouped by the subsystem or pathway that their identifiers have in BiGG, VMH, KEGG or MetaCyc, so a group may be only a fragment of its pathway.

reaction | equation | compartment | EC | gene rule | PMID
2,3-Dihydroxy-3-methylbutanoate hydro-lyase | 2,3-Dihydroxy-isovalerate → H2O + 3-Methyl-2-oxobutanoate | cytosol | 4.2.1.9 | - | -
(R)-Pantoate:NADP+ 2-oxidoreductase | NADPH + H+ + 2-Dehydropantoate → NADP + Pantoate | cytosol | 1.1.1.169 | - | -
ATP:pantothenate 4'-phosphotransferase | ATP + Pantetheine → ADP + Phosphopantetheine | cytosol | 2.7.1.33, 2.7.1.34 | - | -
ATP:pantetheine-4'-phosphate adenylyltransferase | ATP + Phosphopantetheine ⇌ PPi + Dephospho-CoA | cytosol | 2.7.7.3 | - | -
ATP:dephospho-CoA 3'-phosphotransferase | ATP + Dephospho-CoA → ADP + CoA | cytosol | 2.7.1.24 | - | -
ATP:pantothenate 4'-phosphotransferase | ATP + N-Pantothenoylcysteine ⇌ ADP + (R)-4'-Phosphopantothenoyl-L-cysteine | cytosol | 2.7.1.33 | - | -
N-[(R)-4'-Phosphopantothenoyl]-L-cysteine carboxy-lyase | H+ + (R)-4'-Phosphopantothenoyl-L-cysteine → CO2 + Phosphopantetheine | cytosol | 4.1.1.36 | - | -
CoA:apo-[acyl-carrier-protein] pantetheinephosphotransferase | CoA + apo-ACP → Adenosine 3-5-bisphosphate + ACP | cytosol | 2.7.8.7 | - | -
ATP:pantothenate 4'-phosphotransferase | ATP + PAN → ADP + 4-phosphopantothenate | cytosol | 2.7.1.33 | - | -